Phosphotransferase system (PTS) - Congregibacter variabilis
KEGG pathway cvb02060
Organism: Congregibacter variabilis (Prokaryotes > Bacteria > other Gammaproteobacteria > Congregibacter)
The steps and any description are KEGG's general ones. This genome's genes are matched to them by orthology.
Class: Environmental Information Processing > Membrane transport

[Interactions and regulation (reference wiring, genes placed by orthology)]
  ptsP activates R0135_07420 [ptsO] by phosphorylation.
  R0135_07420 [ptsO] activates R0135_07410 [ptsN] by phosphorylation.
  Nitrogen is linked to R0135_07410 [ptsN] (relation type not given).

[Genes]
  ptsP (R0135_11165): (GenBank) phosphoenolpyruvate--protein phosphotransferase [K08484; EC 2.7.3.9]
  R0135_07420: HPr family phosphocarrier protein [K08485]
  R0135_07410: PTS sugar transporter subunit IIA [K02806; EC 2.7.1.-]
